D-Amino acid metabolism - Halobaculum roseum
KEGG pathway hre00470
Organism: Halobaculum roseum (Prokaryotes > Archaea > Methanobacteriota > Halobaculum)
Projected from a reference pathway through KEGG orthologs, so not all of it need apply to this organism.
Class: Metabolism > Metabolism of other amino acids

Reactions:
- D-Glutamine => D-Glutamate. D-Glutamine + H2O <=> D-Glutamate + Ammonia (R01579, EC 3.5.1.2). Catalysed by phosphoribosylformylglycinamidine synthase subunit PurQ / glutaminase: purQ (K6T36_06960).
- D-Glutamate => N-Acetyl-D-glutamate. D-Glutamate + Acetyl-CoA <=> N-Acetyl-D-glutamate + CoA (R13096, EC 2.3.1.-). Catalysed by D-glutamate N-acetyltransferase: K6T36_06650.
- N-Acetyl-D-glutamate <=> N-Acetyl-L-glutamate (R13097, EC 5.1.1.25). Catalysed by L-Ala-D/L-Glu epimerase / N-acetyl-D-glutamate racemase: K6T36_06645.
- LL-2,6-Diaminoheptanedioate <=> meso-2,6-Diaminoheptanedioate (R02735, EC 5.1.1.7). Catalysed by diaminopimelate epimerase: dapF (K6T36_00335).
- meso-2,6-Diaminoheptanedioate => L-Lysine. meso-2,6-Diaminoheptanedioate <=> L-Lysine + CO2 (R00451, EC 4.1.1.20). Catalysed by diaminopimelate decarboxylase: lysA (K6T36_00330).
